Organism: Rattus norvegicus (translated from human by orthology)
Evidence: text mining, prediction, high-throughput screens or automatic expansion of pathway diagrams; not curated as such by hand

Text-mined or predicted regulation:
- Egf acts on [this gene product] [BEL-Large-Corpus; PMID 17081983]
- Nr1i2 (Nuclear receptor subfamily 1 group I member 2) induces transcription of [this gene product] [GEREDB; PMID 12695338, 16620787, 19593667]
- Nr1i3 (Nuclear receptor subfamily 1 group I member 3) induces transcription of [this gene product] [GEREDB; PMID 11752103, 12695338, 15833929]
- Sp3 induces transcription of [this gene product] [ExTRI; PMID 10556032, 11846400, 16132117]
- Esr1 induces transcription of [this gene product] [ExTRI, GEREDB, PAZAR, ReMap, DoRothEA confidence B; PMID 15456840, 23747343]
- Jun (Transcription factor Jun) induces transcription of [this gene product] [ExTRI; PMID 12526103, 23747343]
- Nfe2l2 (Nuclear factor erythroid 2-related factor 2) induces transcription of [this gene product] [ExTRI, ReMap, DoRothEA confidence D; PMID 16806086, 22089114]
- Nr1h4 induces transcription of [this gene product] [ExTRI; PMID 17127344, 21330447]
- Nr5a2 (Nuclear receptor subfamily 5 group A member 2) induces transcription of [this gene product] [ExTRI, ReMap, DoRothEA confidence D; PMID 11590139, 12837754]
- A6HB98 induces transcription of [this gene product] [GEREDB; PMID 15833929]
- A6IS54 induces transcription of [this gene product] [ExTRI; PMID 21738690]
- A6KC47 induces transcription of [this gene product] [ARACNe-GTEx, ExTRI, ReMap, DoRothEA confidence C; PMID 15824121]
- Cebpb (CCAAT/enhancer-binding protein beta) induces transcription of [this gene product] [ENCODE-proximal, ExTRI, ReMap, DoRothEA confidence D; PMID 17196161]
- Ewsr1 induces transcription of [this gene product] [ExTRI; PMID 18523561]
- Gata3 induces transcription of [this gene product] [ExTRI, PAZAR, DoRothEA confidence D; PMID 23874392]
- Id4 induces transcription of [this gene product] [ExTRI; PMID 21531766]
- Klf12 induces transcription of [this gene product] [ExTRI; PMID 16615998]
- Kmt2a induces transcription of [this gene product] [ExTRI; PMID 21330447]
- Plagl1 induces transcription of [this gene product] [ExTRI; PMID 20363751]
- Pura induces transcription of [this gene product] [ExTRI; PMID 19720825]
- Wt1 induces transcription of [this gene product] [ExTRI; PMID 18523561]
- Zfp433l induces transcription of [this gene product] [ExTRI; PMID 22178458]
- Transcription factors without a cited paper, each regulates transcription of [this gene product]: A0A8I5ZJF5, A0A8I6AMA1, A0A8I6GBK7, A6HRJ3, A6HTZ6, A6JIQ4, A6JL80, A6JMJ5, A6K2T4, A6K4S7, A6KCI3, Arid2, Atf3, Bhlhe40, Cebpd, Clock, Cux1, Elf3, Esrra, Ets1, Etv4, Foxk2, Gata6, Hnf1b, Hnf4g, Ikzf1, Irf1, Irf9, Klf5, Klf6, Maff, Max, Maz, Mbd3, Nr1h2, Nr2f2, Nr2f6, Six5, Smad3, Snai2, Sox13, Sox9, Tcf12, Tcf7l2, Tfap2a, Twist1, Usf2, Zc3h8, Zeb1, Zeb2, Zfp1007l1, Zfp263, Zfp273l-ps1, Zfp318, Zfp658, Zhx2, Zkscan1 [ReMap, DoRothEA confidence D]; A0A8I5ZMQ8 [ENCODE-proximal, PAZAR, DoRothEA confidence D]; Egr1, Fos, Foxa1, Gata2, Tfap2c [PAZAR, DoRothEA confidence D]; Ep300 [ENCODE-distal]; Fosl2 [HOCOMOCO, ReMap, DoRothEA confidence C]; Hnf4a [ENCODE-proximal, PAZAR, ReMap, DoRothEA confidence B]; Jund [HOCOMOCO, JASPAR, ReMap, DoRothEA confidence C]; Nr3c1 [ENCODE-proximal, ReMap, DoRothEA confidence D]

Target: Abcc3
Identifier: D3ZF64